Organism: Helianthus annuus
Source: MapMan bin assignment (PLAZA 5.0)

Systemic signalling (11):
HanXRQChr03g0061131 HanXRQChr01g0001521 HanXRQChr12g0379321 HanXRQChr11g0330101 HanXRQChr01g0001461 HanXRQChr01g0001501 HanXRQChr10g0283871 HanXRQChr09g0253911 HanXRQChr15g0465881 HanXRQChr01g0001491 HanXRQChr17g0549631

Nitrate system (32):
HanXRQChr01g0018781 HanXRQChr01g0018801 HanXRQChr01g0018811 HanXRQChr01g0018851 HanXRQChr02g0047821 HanXRQChr02g0049521 HanXRQChr05g0133731 HanXRQChr05g0156191 HanXRQChr06g0164271 HanXRQChr07g0189401 HanXRQChr09g0272551 HanXRQChr09g0272561 HanXRQChr09g0272571 HanXRQChr09g0272591 HanXRQChr10g0296001 HanXRQChr11g0346321 HanXRQChr11g0346331 HanXRQChr11g0346351 HanXRQChr11g0346361 HanXRQChr11g0346391 HanXRQChr12g0364741 HanXRQChr12g0383701 HanXRQChr13g0394801 HanXRQChr13g0396621 HanXRQChr13g0396641
HanXRQChr14g0450491 HanXRQChr16g0503291 HanXRQChr16g0529111 HanXRQChr17g0549961 HanXRQChr17g0562501 HanXRQChr17g0567951 HanXRQChr17g0569521

Nitrate (4):
HanXRQChr09g0257821, HanXRQChr15g0487461, HanXRQChr04g0128191, HanXRQChr09g0259251

Ammonium (10):
HanXRQChr16g0511561, HanXRQChr03g0061571, HanXRQChr09g0253001, HanXRQChr15g0493171, HanXRQChr12g0359481, HanXRQChr15g0482901, HanXRQChr16g0532801, HanXRQChr14g0444781, HanXRQChr07g0191891, HanXRQChr10g0310191

Glutamate deamination (6):
HanXRQChr01g0015171, HanXRQChr05g0129711, HanXRQChr05g0144391, HanXRQChr08g0223371, HanXRQChr09g0266381, HanXRQChr09g0276311

Aspartate aminotransferase (6):
HanXRQChr02g0050121, HanXRQChr12g0355551, HanXRQChr08g0236121, HanXRQChr01g0028611, HanXRQChr13g0403701, HanXRQChr17g0565401

MapMan bin: Nutrient uptake > nitrogen assimilation
Identifier: 25.1
Parent bin: Nutrient uptake
Child terms with annotated genes: Nutrient uptake > nitrogen assimilation > systemic nitrogen signalling (11); Nutrient uptake > nitrogen assimilation > nitrate uptake system (32); Nutrient uptake > nitrogen assimilation > nitrate assimilation (4); Nutrient uptake > nitrogen assimilation > ammonium assimilation (10); Nutrient uptake > nitrogen assimilation > glutamate deamination (6); Nutrient uptake > nitrogen assimilation > aspartate aminotransferase (6)
